PlantCoreMetabolism v2.0.0 (sshameer/Vallarino_et_al_2021): antheraxanthinandviolaxanthinbiosynthesis
Organism: Solanum lycopersicum
4 reactions and 7 genes.

1. RXN-7978:NIL, EC 1.14.13.90
   2 Reduced_ferredoxins + 2 H+ + OXYGEN-MOLECULE + CPD1F-130 -> H2O + CPD1F-131 + 2 Oxidized_ferredoxins  (plastid)
   Genes: TIL' or LOC101260607 or ZEP or Solyc01g009080_._3 or TIL

2. RXN-7979:NIL, EC 1.14.13.90
   CPD1F-131 + 2 H+ + OXYGEN-MOLECULE + 2 Reduced_ferredoxins -> H2O + 2 Oxidized_ferredoxins + CPD1F-133  (plastid)
   Genes: TIL or Solyc01g009080_._3 or TIL' or LOC101260607 or ZEP

3. RXN-7984:NIL, EC 1.10.99.3
   CPD1F-133 + L-Ascorbate -> CPD1F-131 + L-DEHYDRO-ASCORBATE + H2O  (plastid)
   Genes: VDE or LOC101260129

4. RXN-7985:NIL, EC 1.10.99.3
   CPD1F-131 + L-Ascorbate -> CPD1F-130 + L-DEHYDRO-ASCORBATE + H2O  (plastid)
   Genes: VDE or LOC101260129

Genes: TIL', LOC101260607, ZEP, Solyc01g009080_._3, TIL, VDE, LOC101260129